Cell wall organisation > pectin > rhamnogalacturonan I > biosynthesis > beta-1,4-galactosyltransferase
Punica granatum, MapMan bin assignment (PLAZA 5.0)

Identifier: 21.3.2.1.3
Parent bin: Cell wall organisation > pectin > rhamnogalacturonan I > biosynthesis

Genes assigned to this bin (2):
- PGR031G3161
- PGR042G3430
